L-lysine biosynthesis via DAP pathway in Microbacterium saccharophilum

Class: Amino-acid biosynthesis. Proteins placed by automatic annotation (unreviewed entries).

Sub-pathway: (S)-tetrahydrodipicolinate from L-aspartate
Step 1 of 4: aspartate kinase (EC 2.7.2.4). Genes: FVP74_09225 (A0A5C8I1S4)
  L-aspartate + ATP = 4-phospho-L-aspartate + ADP [RHEA:23776]
Step 2 of 4: aspartate-semialdehyde dehydrogenase (EC 1.2.1.11). Genes: asd (FVP74_09230, A0A5C8I1C2)
  L-aspartate 4-semialdehyde + phosphate + NADP(+) = 4-phospho-L-aspartate + NADPH + H(+) [RHEA:24284]
Step 3 of 4: 4-hydroxy-tetrahydrodipicolinate synthase (EC 4.3.3.7). Genes: dapA (FVP74_10350, A0A5C8I090)
  L-aspartate 4-semialdehyde + pyruvate = (2S,4S)-4-hydroxy-2,3,4,5-tetrahydrodipicolinate + H2O + H(+) [RHEA:34171]

Sub-pathway: LL-2,6-diaminopimelate from (S)-tetrahydrodipicolinate (succinylase route)
Step 1 of 3: 2,3,4,5-tetrahydropyridine-2,6-dicarboxylate N-succinyltransferase (EC 2.3.1.117). Genes: dapD (FVP74_06260, A0A5C8I571)
  (S)-2,3,4,5-tetrahydrodipicolinate + succinyl-CoA + H2O = (S)-2-succinylamino-6-oxoheptanedioate + CoA [RHEA:17325]

Sub-pathway: DL-2,6-diaminopimelate from LL-2,6-diaminopimelate
Step 1 of 1: diaminopimelate epimerase (EC 5.1.1.7). Genes: dapF (FVP74_10420, A0A5C8I055)
  (2S,6S)-2,6-diaminopimelate = meso-2,6-diaminopimelate [RHEA:15393]

Sub-pathway: L-lysine from DL-2,6-diaminopimelate
Step 1 of 1: diaminopimelate decarboxylase (EC 4.1.1.20). Genes: lysA (FVP74_09810, A0A5C8HZY0)
  meso-2,6-diaminopimelate + H(+) = L-lysine + CO2 [RHEA:15101]
